Lipid IV(A) biosynthesis in Rhizobium subbaraonis

Class: Glycolipid biosynthesis. Proteins placed by automatic annotation (unreviewed entries).

Sub-pathway: lipid IV(A) from (3R)-3-hydroxytetradecanoyl-[acyl-carrier-protein] and UDP-N-acetyl-alpha-D-glucosamine
Step 1 of 6: acyl-[acyl-carrier-protein]--UDP-N-acetylglucosamine O-acyltransferase (EC 2.3.1.129). Genes: lpxA (SAMN05892877_105236, A0A285UAG4)
  a (3R)-hydroxyacyl-[ACP] + UDP-N-acetyl-alpha-D-glucosamine = a UDP-3-O-[(3R)-3-hydroxyacyl]-N-acetyl-alpha-D-glucosamine + holo-[ACP] [RHEA:67812]
Step 2 of 6: UDP-3-O-acyl-N-acetylglucosamine deacetylase (EC 3.5.1.108). Genes: lpxC (SAMN05892877_107102, A0A285UEE6)
  a UDP-3-O-[(3R)-3-hydroxyacyl]-N-acetyl-alpha-D-glucosamine + H2O = a UDP-3-O-[(3R)-3-hydroxyacyl]-alpha-D-glucosamine + acetate [RHEA:67816]
Step 6 of 6: tetraacyldisaccharide 4'-kinase (EC 2.7.1.130). Genes: lpxK (SAMN05892877_101140, A0A285TZK4)
  a lipid A disaccharide + ATP = a lipid IVA + ADP + H(+) [RHEA:67840]
